Pyrimidine salvage in Sneathiella aquimaris 216LB-ZA1-12

Genome GCF_026409565.1 (Alphaproteobacteria); 8 of 11 orthologous groups present.

- Cdd, Cytidine deaminase (COG0295; EC 3.5.4.5): OIR97_RS04970 (WP_169544490.1, 134 aa)
  (1) cytidine + H2O + H(+) = uridine + NH4(+). (2) 2'-deoxycytidine + H2O + H(+) = 2'-deoxyuridine + NH4(+)
- SsnA, Cytosine deaminase (COG0402; EC 3.5.4.1): OIR97_RS07685 (WP_169544985.1, 450 aa), OIR97_RS12465 (WP_169546035.1, 456 aa), OIR97_RS15570 (WP_169543149.1, 425 aa), OIR97_RS16660 (WP_169543340.1, 445 aa)
  cytosine + H2O + H(+) = uracil + NH4(+)
- Upp, Uracil phosphoribosyltransferase (COG0035; EC 2.4.2.9): OIR97_RS15140 (WP_169543077.1, 216 aa)
  UMP + diphosphate = 5-phospho-alpha-D-ribose 1-diphosphate + uracil
- DeoA, Thymidine phosphorylase (COG0213; EC 2.4.2.4): OIR97_RS15195 (WP_169543086.1, 445 aa)
  thymidine + phosphate = 2-deoxy-alpha-D-ribose 1-phosphate + thymine
- NrdB, Ribonucleotide reductase beta subunit (COG0208; EC 1.17.4.1): OIR97_RS12960 (WP_169546129.1, 319 aa)
  a 2'-deoxyribonucleoside 5'-diphosphate + [thioredoxin]-disulfide + H2O = a ribonucleoside 5'-diphosphate + [thioredoxin]-dithiol
- NrdA, Ribonucleotide reductase alpha subunit (COG0209; EC 1.17.4.1): OIR97_RS09830 (WP_169545464.1, 1226 aa), OIR97_RS12965 (WP_169546130.1, 626 aa), OIR97_RS17295 (WP_169543461.1, 773 aa)
  a 2'-deoxyribonucleoside 5'-diphosphate + [thioredoxin]-disulfide + H2O = a ribonucleoside 5'-diphosphate + [thioredoxin]-dithiol
- Tdk, Thymidine kinase (COG1435; EC 2.7.1.21): OIR97_RS16060 (WP_169543238.1, 193 aa)
  thymidine + ATP = dTMP + ADP + H(+)
- URH1, Pyrimidine-specific ribonucleoside hydrolase (COG1957; EC 3.2.2.8): OIR97_RS14770 (WP_169543009.1, 314 aa)
  a pyrimidine ribonucleoside + H2O = a pyrimidine nucleobase + D-ribose
Not found in this genome: PyrR (COG2065), Udk (COG0572), Udp (COG2820)
